Crat
Organism: Mus musculus (translated from human by orthology)
Evidence: text mining, prediction, high-throughput screens or automatic expansion of pathway diagrams; not curated as such by hand
Identifier: P47934
Protein name: Carnitine O-acetyltransferase

Text-mined or predicted regulation:
- Transcription factors without a cited paper, each regulates transcription of Crat: Cebpa, Ctcf, E2f1, Egr1, Esr1, Foxa1, Hnf4a, Stat1, Tfap2c [PAZAR, DoRothEA confidence D]; Srebf2 [ReMap, DoRothEA confidence D]